Pyridoxal 5'-phosphate salvage in Bacteroides ovatus

Class: Cofactor metabolism. Proteins placed by automatic annotation (unreviewed entries).

Sub-pathway: pyridoxal 5'-phosphate from pyridoxine 5'-phosphate
Step 1 of 1: pyridoxal 5'-phosphate synthase (EC 1.4.3.5). Genes: pdxH (F3D66_00500, A0A5M5E3E0)
  pyridoxine 5'-phosphate + O2 = pyridoxal 5'-phosphate + H2O2 [RHEA:15149]
  pyridoxamine 5'-phosphate + O2 + H2O = pyridoxal 5'-phosphate + H2O2 + NH4(+) [RHEA:15817]
